AMP biosynthesis via salvage pathway in Habropoda laboriosa

Class: Purine metabolism. Proteins placed by automatic annotation (unreviewed entries).

Sub-pathway: AMP from adenine
Step 1 of 1: adenine phosphoribosyltransferase (EC 2.4.2.7). Genes: WH47_06407 (A0A0L7RCY2)
  AMP + diphosphate = 5-phospho-alpha-D-ribose 1-diphosphate + adenine [RHEA:16609]

Sub-pathway: AMP from adenosine
Step 1 of 1: adenosine kinase (EC 2.7.1.20). Genes: WH47_07234 (A0A0L7R5K3)
  adenosine + ATP = AMP + ADP + H(+) [RHEA:20824]

Not placed at a step:
Other members. Genes: WH47_06561 (A0A0L7RD75)
